A KEGG organism pathway
Organism: Balaenoptera acutorostrata scammoni (minke whale) (Eukaryotes > Animals > Mammals > Artiodactyla)
Projected from a reference pathway through KEGG orthologs, so not all of it need apply to this organism.

Reaction sequence 1:
Step 1: L-Glutamate => 4-Aminobutanoate. L-Glutamate <=> 4-Aminobutanoate + CO2 (R00261, EC 4.1.1.15). Catalysed by glutamate decarboxylase: GAD2 (102997733), GAD1 (103010874).
Step 2: 4-Aminobutanoate <=> Succinate semialdehyde. 4-Aminobutanoate + 2-Oxoglutarate <=> Succinate semialdehyde + L-Glutamate (R01648, EC 2.6.1.19). Catalysed by 4-aminobutyrate aminotransferase / (S)-3-amino-2-methylpropionate transaminase: ABAT (103007510).
Step 3: Succinate semialdehyde => Succinate. Succinate semialdehyde + NAD+ + H2O <=> Succinate + NADH + H+ (R00713, EC 1.2.1.24). Catalysed by succinate-semialdehyde dehydrogenase: ALDH5A1 (103016976).

Further reactions:
L-Glutamate <=> Ammonia + 2-Oxoglutarate. L-Glutamate + NAD+ + H2O <=> 2-Oxoglutarate + Ammonia + NADH + H+ (R00243, EC 1.4.1.3). Catalysed by glutamate dehydrogenase (NAD(P)+): GLUD1 (103003280).
L-Glutamate <=> Ammonia + 2-Oxoglutarate. L-Glutamate + NADP+ + H2O <=> 2-Oxoglutarate + Ammonia + NADPH + H+ (R00248, EC 1.4.1.3). Catalysed by glutamate dehydrogenase (NAD(P)+): GLUD1.
L-Glutamate => L-Glutamine. ATP + L-Glutamate + Ammonia <=> ADP + Orthophosphate + L-Glutamine (R00253, EC 6.3.1.2). Catalysed by glutamine synthetase: GLUL (103001460).
L-Glutamine => Ammonia + L-Glutamate. L-Glutamine + H2O <=> L-Glutamate + Ammonia (R00256, EC 3.5.1.2, 6.3.5.5). Catalysed by glutaminase: GLS2 (103003592), GLS (103020183); carbamoyl-phosphate synthase / aspartate carbamoyltransferase / dihydroorotase: CAD (103012656).
Ammonia => Carbamoyl phosphate. 2 ATP + Ammonia + CO2 + H2O <=> 2 ADP + Orthophosphate + Carbamoyl phosphate (R00149, EC 6.3.4.16). Catalysed by carbamoyl-phosphate synthase (ammonia): CPS1 (103003987).
L-Glutamine => Carbamoyl phosphate. 2 ATP + L-Glutamine + HCO3- + H2O <=> 2 ADP + Orthophosphate + L-Glutamate + Carbamoyl phosphate (R00575, EC 6.3.5.5). Catalysed by carbamoyl-phosphate synthase / aspartate carbamoyltransferase / dihydroorotase: CAD.
2-Oxoglutaramate => 2-Oxoglutarate. 2-Oxoglutaramate + H2O <=> 2-Oxoglutarate + Ammonia (R00269, EC 3.5.1.3). Catalysed by omega-amidase: NIT2 (103019036).
L-Glutamine => D-Glucosamine 6-phosphate. L-Glutamine + D-Fructose 6-phosphate <=> L-Glutamate + D-Glucosamine 6-phosphate (R00768, EC 2.6.1.16). Catalysed by glutamine---fructose-6-phosphate transaminase (isomerizing): GFPT2 (103006537), GFPT1 (103006624).
L-Glutamine => 5-Phosphoribosylamine. 5-Phosphoribosylamine + Diphosphate + L-Glutamate <=> L-Glutamine + 5-Phospho-alpha-D-ribose 1-diphosphate + H2O (R01072, EC 2.4.2.14). Catalysed by amidophosphoribosyltransferase: PPAT (103008663).
(S)-1-Pyrroline-5-carboxylate <=> L-Glutamate. (S)-1-Pyrroline-5-carboxylate + NAD+ + 2 H2O <=> L-Glutamate + NADH + H+ (R00707, EC 1.2.1.88). Catalysed by 1-pyrroline-5-carboxylate dehydrogenase: ALDH4A1 (103017806).
(S)-1-Pyrroline-5-carboxylate <=> L-Glutamate. (S)-1-Pyrroline-5-carboxylate + NADP+ + 2 H2O <=> L-Glutamate + NADPH + H+ (R00708, EC 1.2.1.88). Catalysed by 1-pyrroline-5-carboxylate dehydrogenase: ALDH4A1.
Citrate => beta-Citryl-L-glutamate. ATP + Citrate + L-Glutamate <=> ADP + Orthophosphate + beta-Citryl-L-glutamate (R10677, EC 6.3.1.17). Catalysed by beta-citrylglutamate/N-acetylaspartylglutamate synthase: RIMKLB (103019013).
L-Alanine <=> Pyruvate. L-Alanine + 2-Oxoglutarate <=> Pyruvate + L-Glutamate (R00258, EC 2.6.1.2). Catalysed by alanine transaminase: GPT2 (103005302).
L-Alanine => Pyruvate. L-Alanine + Glyoxylate <=> Pyruvate + Glycine (R00369, EC 2.6.1.44). Catalysed by alanine-glyoxylate transaminase / (R)-3-amino-2-methylpropionate-pyruvate transaminase: AGXT2 (103010921); alanine-glyoxylate transaminase / serine-glyoxylate transaminase / serine-pyruvate transaminase: AGXT (103010305).
2-Oxosuccinamate => Oxaloacetate. 2-Oxosuccinamate + H2O <=> Oxaloacetate + Ammonia (R00348, EC 3.5.1.3). Catalysed by omega-amidase: NIT2.
L-Aspartate <=> Oxaloacetate. L-Aspartate + 2-Oxoglutarate <=> Oxaloacetate + L-Glutamate (R00355, EC 2.6.1.1). Catalysed by aspartate aminotransferase, cytoplasmic: GOT1 (102998009), GOT1L1 (103017775); aspartate aminotransferase, mitochondrial: GOT2 (103010088).
L-Aspartate => Oxaloacetate. L-Aspartate + H2O + Oxygen <=> Oxaloacetate + Ammonia + Hydrogen peroxide (R00357, EC 1.4.3.2). Catalysed by L-amino-acid oxidase: IL4I1 (103000198), 103011548.
D-Aspartate => Oxaloacetate. D-Aspartate + H2O + Oxygen <=> Oxaloacetate + Ammonia + Hydrogen peroxide (R00359, EC 1.4.3.1). Catalysed by D-aspartate oxidase: DDO (103005497).
L-Asparagine => L-Aspartate. L-Asparagine + H2O <=> L-Aspartate + Ammonia (R00485, EC 3.5.1.1). Catalysed by L-asparaginase / beta-aspartyl-peptidase: ASRGL1 (103005797).
L-Aspartate => N-Acetyl-L-aspartate. Acetyl-CoA + L-Aspartate <=> CoA + N-Acetyl-L-aspartate (R00487, EC 2.3.1.17). Catalysed by aspartate N-acetyltransferase: ASPNAT (103003310).
N-Acetyl-L-aspartate => L-Aspartate. N-Acetyl-L-aspartate + H2O <=> Acetate + L-Aspartate (R00488, EC 3.5.1.15). Catalysed by aspartoacylase: ASPA (103015753).
L-Aspartate <=> L-Asparagine. ATP + L-Aspartate + L-Glutamine + H2O <=> AMP + Diphosphate + L-Asparagine + L-Glutamate (R00578, EC 6.3.5.4). Catalysed by asparagine synthase (glutamine-hydrolysing): ASNS (103001850).
L-Aspartate => N6-(1,2-Dicarboxyethyl)-AMP. GTP + IMP + L-Aspartate <=> GDP + Orthophosphate + N6-(1,2-Dicarboxyethyl)-AMP (R01135, EC 6.3.4.4). Catalysed by adenylosuccinate synthase: ADSS2 (103000380), ADSS1 (103020390).
N6-(1,2-Dicarboxyethyl)-AMP => Fumarate. N6-(1,2-Dicarboxyethyl)-AMP <=> Fumarate + AMP (R01083, EC 4.3.2.2). Catalysed by adenylosuccinate lyase: ADSL (103020170).
L-Aspartate => N-Carbamoyl-L-aspartate. Carbamoyl phosphate + L-Aspartate <=> Orthophosphate + N-Carbamoyl-L-aspartate (R01397, EC 2.1.3.2). Catalysed by carbamoyl-phosphate synthase / aspartate carbamoyltransferase / dihydroorotase: CAD.
L-Aspartate => N-(L-Arginino)succinate. ATP + L-Citrulline + L-Aspartate <=> AMP + Diphosphate + N-(L-Arginino)succinate (R01954, EC 6.3.4.5). Catalysed by argininosuccinate synthase: ASS1 (103000432).
N-(L-Arginino)succinate => Fumarate. N-(L-Arginino)succinate <=> Fumarate + L-Arginine (R01086, EC 4.3.2.1). Catalysed by argininosuccinate lyase: ASL (103013101).
N-Acetyl-L-aspartate => N-Acetylaspartylglutamate. ATP + N-Acetyl-L-aspartate + L-Glutamate <=> ADP + Orthophosphate + N-Acetylaspartylglutamate (R10678, EC 6.3.2.41, 6.3.2.42). Catalysed by beta-citrylglutamate/N-acetylaspartylglutamate synthase: RIMKLB; N-acetylaspartylglutamate/N-acetylaspartylglutamylglutamate synthase: RIMKLA (103018606).
N-Acetylaspartylglutamate => N-Acetyl-L-aspartate. N-Acetylaspartylglutamate + H2O <=> N-Acetyl-L-aspartate + L-Glutamate (R10687, EC 3.4.17.21). Catalysed by glutamate carboxypeptidase II (folate hydrolase 1): FOLH1 (103001153).
N-Acetylaspartylglutamate => N-Acetylaspartylglutamylglutamate. ATP + N-Acetylaspartylglutamate + L-Glutamate <=> ADP + Orthophosphate + N-Acetylaspartylglutamylglutamate (R10693, EC 6.3.2.42). Catalysed by N-acetylaspartylglutamate/N-acetylaspartylglutamylglutamate synthase: RIMKLA.
N-Acetylaspartylglutamylglutamate => N-Acetylaspartylglutamate. N-Acetylaspartylglutamylglutamate + H2O <=> N-Acetylaspartylglutamate + L-Glutamate (R10688, EC 3.4.17.21). Catalysed by glutamate carboxypeptidase II (folate hydrolase 1): FOLH1.

This pathway is Alanine, aspartate and glutamate metabolism - Balaenoptera acutorostrata scammoni (minke whale).
KEGG pathway bacu00250
Class: Metabolism > Amino acid metabolism

Modules complete in this genome:
GABA (gamma-Aminobutyrate) shunt (M00027)
